Regulon: LOC103845870 targets
Species: Brassica rapa
Database: PlantRegMap
Product: B3 domain-containing protein At5g18090
Method: promoter motif matches that lie in conserved elements or pass the FunTFBS conservation filter

Targets with a functional binding site (FunTFBS) (94):
TRNAY-GUA, LOC103866759, LOC103871580, LOC103840726, LOC103868307, LOC103831381, LOC103834182, LOC103840247, LOC103839571, LOC103834884, LOC103873253, LOC103830831, LOC103842004, LOC103853209, LOC103848272, LOC103857428, LOC103867881, LOC103831148, LOC103856295, LOC103840231, LOC103843043, LOC103863928, LOC103875396, LOC103841679, LOC103836385,
LOC103842199, LOC103860786, LOC103869701, LOC103832096, LOC103861142, LOC103855381, LOC103872728, LOC103871378, LOC103844971, LOC103875425, LOC103834219, LOC103831245, LOC103833169, LOC103837420, LOC103835715, LOC103866260, LOC103873751, LOC103851465, LOC103831019, LOC103866498, LOC103832215, LOC103851749, LOC103838852, LOC103862559, LOC103856479,
LOC103830325, LOC103861386, LOC103844074, LOC103842291, LOC103843753, LOC103845003, LOC103854789, LOC103867113, LOC103869788, LOC103828641, LOC103832099, LOC103829971, LOC103846371, LOC103858463, LOC103842792, LOC103866273, LOC103871748, LOC103861952, LOC103830291, LOC103844019, LOC103839405, LOC103860595, LOC103836422, LOC103868642, LOC103843381,
LOC103861372, LOC103854900, LOC103831695, LOC103868112, LOC103853807, LOC103871790, LOC103868607, LOC103875269, LOC103865369, LOC103841039, LOC103863686, LOC103851169, LOC103831962, LOC103846342, LOC103850723, TRNAN-GUU, LOC103864057, LOC103874152, LOC103841739

Targets with a motif in a conserved element (799):
LOC103831829, LOC103835768, LOC103847170, LOC103869677, LOC103866125, LOC103873082, LOC103853551, LOC103866357, LOC103865451, LOC103839537, LOC103830328, LOC103851398, LOC103833554, TRNAV-AAC, LOC103849736, LOC103833228, LOC103830872, LOC103868234, LOC103837950, LOC103831971, LOC103862876, LOC103867440, LOC103867779, LOC103854264, LOC103839581,
LOC103859273, LOC103866462, LOC103849030, LOC103850356, LOC103872339, LOC103869953, LOC103872529, LOC103831653, LOC103841045, LOC103854070, LOC103868288, LOC103850907, LOC103854045, LOC103830126, LOC103866113, LOC103856870, LOC103843462, LOC103845464, LOC103829322, TRNAT-UGU, LOC103849563, LOC103854581, LOC103850213, LOC103853284, LOC103842689,
LOC103852302, LOC103845488, LOC103849768, LOC103851917, LOC103872203, LOC103856045, LOC103867492, LOC103845095, LOC103873261, LOC103834252, LOC103851362, LOC103871257, LOC103846006, LOC103853017, LOC103859265, LOC103846961, LOC103840391, LOC103852154, LOC103861029, LOC103849942, LOC103842027, LOC103827851, LOC103857612, LOC103852169, LOC103865204,
LOC103831946, LOC103855793, TRNAM-CAU, LOC103855338, LOC103862224, LOC103831403, LOC103857944, LOC103860382, LOC103843464, LOC103864772, LOC103832475, LOC103848821, LOC103865359, LOC103853824, LOC103865184, LOC103855427, LOC103865452, LOC103870447, LOC103875248, LOC103868548, LOC103835781, LOC103865780, LOC103836028, LOC103870137, LOC103829526,
LOC103874559, LOC103836492, LOC103844382, LOC103841081, LOC103875237, LOC103856532, LOC103839197, LOC103835845, LOC103864127, LOC103866724, LOC103832486, LOC103863033, LOC103846341, LOC103843868, LOC103829420, LOC103855309, LOC103844515, LOC103866353, LOC103849359, LOC103856548, LOC103850679, LOC103846610, LOC103829380, LOC103855450, LOC103870941,
LOC103862814, LOC103856546, LOC103849927, LOC103843216, LOC103867631, LOC103859084, LOC103861923, LOC103871653, LOC103850985, LOC103861817, LOC103866506, LOC103859356, LOC103845047, LOC103860640, LOC103861338, LOC103831978, LOC103869716, LOC103856046, LOC103844299, LOC103866356, LOC103864219, LOC103843574, LOC103841501, LOC103852896, LOC103846860,
LOC103856405, LOC103869757, LOC103868931, LOC103839480, LOC103857159, LOC103870138, LOC103830076, LOC103846532, LOC103851769, LOC103834481, LOC103838595, LOC103861687, LOC103830465, LOC103856103, LOC103835888, LOC103870526, LOC103849539, LOC103875238, LOC103830461, LOC103842515, LOC103846149, LOC103864139, LOC103836138, LOC103833344, LOC103868618,
LOC103845297, LOC103862926, LOC103828611, LOC103852098, LOC103828023, LOC103858295, LOC103852381, LOC103846871, LOC103839463, LOC103829978, LOC103831651, LOC103850618, LOC103836488, LOC103842343, LOC103840679, LOC103835809, LOC103844156, LOC103852803, LOC103830398, LOC103858244, LOC103867909, LOC103843100, LOC103867306, LOC103864744, LOC103856810,
LOC103866475, LOC103846257, LOC103853248, LOC103841577, LOC103854742, LOC103839483, LOC103835142, LOC103859564, LOC103872734, LOC103868194, LOC103873194, LOC103831118, LOC103835806, LOC103845274, LOC103875324, LOC103869894, LOC103858218, LOC103871129, LOC103867284, LOC103868211, LOC103873537, LOC103840288, LOC103835431, LOC103852823, LOC103843767,
LOC103866092, LOC103850130, LOC103851797, LOC103841163, LOC103861189, LOC103835155, LOC103829654, LOC103852775, LOC103853163, LOC103829655, LOC103870218, LOC103852143, LOC103864799, LOC103875404, LOC103830972, LOC103847408, LOC103862965, LOC103871139, LOC103859714, LOC103837442, LOC103835960, LOC103851266, LOC103845253, LOC103866333, LOC103844159,
LOC103853504, LOC103852907, LOC103852866, LOC103850025, LOC103844684, LOC103874506, LOC103854239, LOC103855586, LOC103842039, LOC103839590, LOC103840108, LOC103870098, LOC103856142, LOC103836924, LOC103828633, LOC103832503, LOC103862271, LOC103862582, LOC103861891, LOC103828754, LOC103846298, LOC103842810, LOC103858109, LOC103869600, LOC103829003,
LOC103861274, LOC103865748, LOC103860136, LOC103837159, LOC103869376, LOC103871151, LOC103834904, LOC103874360, LOC103855091, LOC103862813, LOC103866091, LOC103844513, LOC103836413, LOC103849298, LOC103831595, LOC103865065, LOC103842644, LOC103836703, LOC103865523, LOC103845036, LOC103869838, LOC103839078, LOC103867369, LOC103834166, LOC103860746,
LOC103866971, LOC103861815, LOC103851524, LOC103866742, LOC103865364, LOC103875277, LOC103856501, LOC103834591, LOC103842939, LOC103841673, LOC103861885, LOC103843370, LOC103837374, LOC103868492, LOC103835965, LOC103870942, LOC103862364, LOC103829415, LOC103862481, LOC103841597, LOC103871131, LOC103866743, LOC103858335, LOC103853241, LOC103864299,
LOC103849667, LOC103841737, LOC103861854, LOC103867185, LOC103869208, LOC103851526, LOC103841080, TRNAA-UGC, TRNAR-ACG, LOC103864039, LOC103836140, LOC103832156, LOC103860239, LOC103834082, LOC103850577, LOC103865717, LOC103850993, LOC103829847, LOC103851208, LOC103832019, LOC103830890, LOC103867441, LOC103829980, LOC103857995, LOC103839225,
LOC103871767, LOC103846730, LOC103851080, LOC103870779, LOC103846592, LOC103868336, LOC103829690, LOC103836987, LOC103871347, LOC103845112, LOC103839367, LOC103866106, LOC103863707, LOC103843672, LOC103860891, LOC103859398, LOC103864066, LOC103840994, LOC103852448, LOC103828682, LOC103871950, LOC103850471, LOC103854046, LOC103856605, LOC103867168,
LOC103845264, LOC103856551, LOC103845408, LOC103833678, LOC103871090, LOC103846519, LOC103865808, LOC103855452, TRNAD-GUC, LOC103836814, LOC103865194, LOC103834483, LOC103867654, LOC103850991, LOC103870405, LOC103852005, LOC103873515, LOC103872259, LOC103867263, LOC103860859, LOC103838971, LOC103857258, LOC103854903, LOC103846993, LOC103859540,
LOC103830861, LOC103839464, LOC103867621, LOC103831531, LOC103867184, LOC103836788, LOC103867765, LOC103850990, LOC103832890, LOC103857997, LOC103858855, LOC103862428, LOC103852197, LOC103833806, LOC103835398, LOC103832468, LOC103847274, LOC103854341, LOC103834636, LOC103865547, LOC103854940, LOC103851814, LOC103861322, LOC103845916, LOC103866032,
LOC103832342, LOC103855197, LOC103846340, LOC103829768, LOC103875303, LOC103853013, LOC103837832, LOC103865704, LOC103847121, LOC103871177, LOC103845049, LOC103863000, LOC103841176, LOC103852616, LOC103858046, LOC103828632, LOC103831897, LOC103843861, LOC103875260, LOC103870156, LOC103831792, LOC103846955, LOC103842981, LOC103848231, LOC103872434,
LOC103845093, LOC103847301, LOC103857920, LOC103849726, LOC103838904, LOC103850585, LOC103845544, LOC103872118, LOC103834065, LOC103836312, LOC103835249, TRNAT-AGU, LOC103855769, LOC103860346, LOC103837654, LOC103862400, LOC103836906, LOC103868546, LOC103836989, LOC103860318, LOC103864665, LOC103858620, LOC103850937, LOC103872233, LOC103845972,
LOC103861855, LOC103828979, LOC103873553, LOC103830430, LOC103863870, LOC103828046, LOC103863810, TRNAG-GCC, LOC103849253, LOC103834323, LOC103849794, LOC103846038, LOC103864251, LOC103868942, LOC103843518, LOC103847254, LOC103861220, LOC103868010, LOC103861248, LOC103862634, TRNAF-GAA, LOC103831429, LOC103872790, LOC103840184, LOC103871126,
LOC103857890, LOC103864545, LOC103856705, LOC103870043, LOC103838496, LOC103856541, LOC103866104, LOC103875457, LOC103874589, LOC103866868, LOC103855523, LOC103828344, LOC103861685, LOC103855409, LOC103831940, LOC103840983, LOC103852712, LOC103833183, LOC103836979, LOC103857166, LOC103856241, LOC103864437, LOC103866477, LOC103854107, LOC103854086,
LOC103855983, LOC103873023, LOC103851097, LOC103866877, LOC103875304, LOC103835435, LOC103838914, LOC103867114, LOC103874185, LOC103860926, LOC103834197, LOC103867694, LOC103861173, LOC103841928, LOC103856253, LOC103857124, LOC103859222, LOC103829240, LOC103853464, LOC103855650, LOC103850045, LOC103843738, LOC103850749, LOC103872285, LOC103855167,
LOC103843781, LOC103863764, LOC103831561, LOC103870052, LOC103874290, LOC103838583, LOC103844384, LOC103850729, LOC103865737, LOC103843000, LOC103830450, LOC103829974, LOC103869700, LOC103856710, LOC103838090, LOC103864317, LOC103848245, LOC103862742, LOC103860829, LOC103839111, LOC103872740, LOC103864075, LOC103869224, LOC103867925, LOC103850624,
LOC103875417, LOC103864767, LOC103860045, LOC103863898, LOC103835287, LOC103857103, LOC103839677, LOC103827506, LOC103830448, LOC103844944, LOC103829813, LOC103844276, LOC103854161, LOC103831639, LOC103832402, LOC103868906, LOC103850488, LOC103831616, LOC103863666, LOC103866869, LOC103864291, LOC103873046, LOC103859404, LOC103866753, LOC103832072,
LOC103842992, LOC103849788, LOC103846729, LOC103850784, TRNAS-UGA, LOC103828336, LOC103867154, LOC103873789, LOC103831644, LOC103875135, LOC103838907, LOC103831493, LOC103830447, LOC103866853, LOC103849808, LOC103837022, LOC103865395, LOC103846658, LOC103850942, LOC103844135, LOC103855208, LOC103834112, LOC103844489, LOC103847570, LOC103855411,
LOC103827825, LOC103875259, LOC103831594, LOC103848162, LOC103868834, LOC103859834, LOC103861200, LOC103854872, LOC103829139, LOC103869065, LOC103862718, LOC103872779, LOC103837443, LOC103829413, LOC103870262, LOC103839576, LOC103858359, LOC103861352, LOC103870296, LOC103846635, LOC103868384, LOC103839607, LOC103856757, LOC103830130, LOC103855419,
LOC103866329, LOC103849453, LOC103839669, LOC103863557, LOC103872264, LOC103858926, LOC103870448, LOC103844259, LOC103851557, LOC103843671, LOC103853407, LOC103842707, LOC103848934, LOC103867340, LOC103872569, LOC103872092, LOC103869496, LOC103850216, LOC103870940, LOC103858856, LOC103847379, LOC103865747, LOC103857873, LOC103874717, LOC103854705,
LOC103834331, LOC103862416, LOC103864292, LOC103865255, LOC103853183, LOC103831306, LOC103844924, LOC103835432, MIR164A, LOC103847895, LOC103863270, LOC103866585, LOC103828226, LOC103858625, LOC103873014, LOC103870234, LOC103834111, LOC103833093, LOC103862156, LOC103855195, LOC103835819, LOC103851210, LOC103869372, LOC103874967, LOC103838169,
LOC103872484, LOC103867398, LOC103872334, LOC103867609, LOC103833906, LOC103837006, LOC103874604, LOC103869359, LOC103871158, LOC103842447, LOC103833193, LOC103854620, LOC103837833, LOC103862379, LOC103874383, LOC103845117, LOC103854159, LOC103872977, LOC103859341, LOC103839253, LOC103838495, LOC103834711, LOC103846556, LOC103869621, LOC103868176,
LOC103860317, LOC103844097, LOC103860249, LOC103846624, LOC103869402, LOC103867579, LOC103842038, LOC103871430, LOC103848970, LOC103852003, LOC103847237, LOC103834151, LOC103865058, LOC103869135, LOC103874628, LOC103840691, LOC103838449, LOC103870456, LOC103836233, LOC103853740, LOC103855418, LOC103854456, LOC103857527, LOC103861087, LOC103862808,
LOC103848995, LOC103857301, LOC103856318, LOC103833194, LOC103857564, LOC103830637, LOC103850335, LOC103854576, LOC103858057, LOC103858068, LOC103847144, LOC103859460, LOC103868617, LOC103856675, LOC103845401, LOC103847250, LOC103870445, LOC103853265, LOC103861233, LOC103872313, LOC103832535, LOC103835912, LOC103834301, LOC103851803, LOC103836729,
LOC103871135, LOC103851473, LOC103843619, LOC103846523, LOC103847933, LOC103836847, LOC103836258, LOC103843331, LOC103857312, LOC103870219, LOC103857473, LOC103846938, LOC103871138, LOC103870251, LOC103871598, LOC103869180, LOC103859743, LOC103874057, LOC103840836, LOC103871792, LOC103837908, LOC103863023, LOC103842720, LOC103839303
